# Predicted complex ADAMTS15-C1orf54-TMEM132E-TMEM8B and others
Organism: Homo sapiens
Complex Portal accession: CPX-17787

Components:
1. TMEM8B (Transmembrane protein 8B, UniProt A6NDV4)
2. WSCD1 (Sialate:O-sulfotransferase 1, UniProt Q658N2)
3. TMEM132E (Transmembrane protein 132E, UniProt Q6IEE7)
4. ADAMTS15 (A disintegrin and metalloproteinase with thrombospondin motifs 15, UniProt Q8TE58)
5. C1orf54 (Uncharacterized protein C1orf54, UniProt Q8WWF1)

hu.MAP: huMAP3_06931.1
Evidence: machine learning method evidence used in automatic assertion (ECO:0008004)